(S)-allantoin degradation in Rhizobium favelukesii

Class: Nitrogen metabolism. Proteins placed by automatic annotation (unreviewed entries).

Member: ureidoglycolate lyase (EC 4.3.2.3). Genes: allA (LPU83_3042, W6RIM4)
  (S)-ureidoglycolate = urea + glyoxylate [RHEA:11304]
